Organism: Faecalibacter bovis ZY171143, genome GCF_017948305.1 (Bacteroidota); 10 of 12 orthologous groups of one pathway present.

- MetL1, Aspartate kinase (COG0527; EC 2.7.2.4): J9309_RS04280 (WP_230477298.1, 413 aa)
- Asd, Aspartate-semialdehyde dehydrogenase (COG0136; EC 1.2.1.11): J9309_RS04850 (WP_230477409.1, 331 aa)
- DapA, 4-hydroxy-tetrahydrodipicolinate synthase (COG0329; EC 4.3.3.7): J9309_RS11915 (WP_230476106.1, 292 aa)
- DapB, 4-hydroxy-tetrahydrodipicolinate reductase (COG0289; EC 1.17.1.8): J9309_RS12145 (WP_230477874.1, 234 aa)
- DapD, Tetrahydrodipicolinate N-succinyltransferase (COG2171; EC 2.3.1.117): J9309_RS10465 (WP_230475826.1, 271 aa)
- AbgB, N-acetyldiaminopimelate deacetylase (COG1473; EC 3.5.1.47): J9309_RS08155 (WP_230475404.1, 386 aa)
- DapF, Diaminopimelate epimerase (COG0253; EC 5.1.1.7): J9309_RS06845 (WP_230475164.1, 258 aa)
- LysA, Diaminopimelate decarboxylase (COG0019; EC 4.1.1.20): J9309_RS08330 (WP_230475432.1, 403 aa)
- ARO8, 2-aminoadipate aminotransferase (COG1167; EC 2.6.1.39): J9309_RS10880 (WP_230475904.1, 486 aa)
- LysX, LysW-2-aminoadipate ligase (COG0189; EC 6.3.2.43): J9309_RS06385 (WP_230477752.1, 326 aa)
Not found in this genome: Lys2b (COG3320), Saccharopine reductase (COG1748)

Pathway or system: Lysine biosynthesis.
